Pathway: Lysine degradation - Magnetospira sp. QH-2
KEGG pathway magq00310
Organism: Magnetospira sp. QH-2 (Prokaryotes > Bacteria > Alphaproteobacteria > Magnetospira)
The steps and any description are KEGG's general ones. This genome's genes are matched to them by orthology.
Class: Metabolism > Amino acid metabolism

Reactions:
  5-Oxopentanoate <=> Glutarate. 5-Oxopentanoate + NAD+ + H2O <=> Glutarate + NADH + H+ (R02401, EC 1.2.1.20). Catalysed by succinate-semialdehyde dehydrogenase / glutarate-semialdehyde dehydrogenase: gabD (MGMAQ_3294), gabD (MGMAQ_0788).
  Crotonoyl-CoA => (S)-3-Hydroxybutanoyl-CoA. (S)-3-Hydroxybutanoyl-CoA <=> Crotonoyl-CoA + H2O (R03026, EC 4.2.1.17). Catalysed by enoyl-CoA hydratase: MGMAQ_3940.
  Acetoacetyl-CoA => Acetyl-CoA. 2 Acetyl-CoA <=> CoA + Acetoacetyl-CoA (R00238, EC 2.3.1.9). Catalysed by acetyl-CoA C-acetyltransferase: phbA (MGMAQ_2135), phbA (MGMAQ_2990).
  [Dihydrolipoyllysine-residue succinyltransferase] S-glutaryldihydrolipoyllysine => Glutaryl-CoA. Glutaryl-CoA + Enzyme N6-(dihydrolipoyl)lysine <=> CoA + [Dihydrolipoyllysine-residue succinyltransferase] S-glutaryldihydrolipoyllysine (R02571, EC 2.3.1.61). Catalysed by 2-oxoglutarate dehydrogenase E2 component (dihydrolipoamide succinyltransferase): sucB (MGMAQ_3625).
  Enzyme N6-(dihydrolipoyl)lysine => Enzyme N6-(lipoyl)lysine. Enzyme N6-(dihydrolipoyl)lysine + NAD+ <=> Enzyme N6-(lipoyl)lysine + NADH + H+ (R07618, EC 1.8.1.4). Catalysed by dihydrolipoyl dehydrogenase: lpd (MGMAQ_3626), lpd (MGMAQ_2049).
  (S)-5-Amino-3-oxohexanoic acid => Acetoacetate + L-3-Aminobutyryl-CoA. (S)-5-Amino-3-oxohexanoic acid + Acetyl-CoA <=> L-3-Aminobutyryl-CoA + Acetoacetate (R10564, EC 2.3.1.247). Catalysed by 3-keto-5-aminohexanoate cleavage enzyme: MGMAQ_2016.
  D-Lysine <=> 6-Amino-2-oxohexanoate. D-Lysine + 2-Oxo acid <=> 6-Amino-2-oxohexanoate + D-Amino acid (R02851, EC 2.6.1.21). Catalysed by D-alanine transaminase: dat (MGMAQ_1903).
